Ribosome 30S subunit in Winogradskyella PG-2

Genome GCF_000828715.1 (Bacteroidota); 21 of 21 orthologous groups present.

- RpsA, Ribosomal protein S1 (COG0539): WPG_RS14175 (WP_045473878.1, 613 aa)
- RpsB, Ribosomal protein S2 (COG0052): WPG_RS04745 (WP_045470023.1, 275 aa)
- RpsC, Ribosomal protein S3 (COG0092): WPG_RS02610 (WP_045468993.1, 238 aa)
- RpsD, Ribosomal protein S4 or related protein (COG0522): WPG_RS02520 (WP_045468956.1, 201 aa)
- RpsE, Ribosomal protein S5 (COG0098): WPG_RS02555 (WP_045468970.1, 174 aa)
- RpsF, Ribosomal protein S6 (COG0360): WPG_RS12930 (WP_045473425.1, 120 aa)
- RpsG, Ribosomal protein S7 (COG0049): WPG_RS02655 (WP_045469020.1, 158 aa)
- RpsH, Ribosomal protein S8 (COG0096): WPG_RS02570 (WP_045468975.1, 132 aa)
- RpsI, Ribosomal protein S9 (COG0103): WPG_RS04740 (WP_045470021.1, 128 aa)
- RpsJ, Ribosomal protein S10 (COG0051): WPG_RS02645 (WP_007650482.1, 101 aa)
- RpsK, Ribosomal protein S11 (COG0100): WPG_RS02525 (WP_008269156.1, 127 aa)
- RpsL, Ribosomal protein S12 (COG0048): WPG_RS02660 (WP_008269190.1, 124 aa)
- RpsM, Ribosomal protein S13 (COG0099): WPG_RS02530 (WP_045468960.1, 124 aa)
- RpsN, Ribosomal protein S14 (COG0199): WPG_RS02575 (WP_045468978.1, 89 aa)
- RpsO, Ribosomal protein S15P/S13E (COG0184): WPG_RS09705 (WP_045471874.1, 89 aa)
- RpsP, Ribosomal protein S16 (COG0228): WPG_RS08260 (WP_045471230.1, 171 aa)
- RpsQ, Ribosomal protein S17 (COG0186): WPG_RS02595 (WP_008269174.1, 85 aa)
- RpsR, Ribosomal protein S18 (COG0238): WPG_RS12935 (WP_171817208.1, 99 aa)
- RpsS, Ribosomal protein S19 (COG0185): WPG_RS02620 (WP_008269180.1, 92 aa)
- RpsT, Ribosomal protein S20 (COG0268): WPG_RS02110 (WP_045468772.1, 83 aa)
- RpsU, Ribosomal protein S21 (COG0828): WPG_RS04120 (WP_008269492.1, 64 aa)
